# Bacterial secretion system - Aeoliella mucimassa
KEGG pathway amuc03070
Organism: Aeoliella mucimassa (Prokaryotes > Bacteria > Planctomycetota > Aeoliella)
Derived from the reference map by orthology, which does not show that the pathway is active here.
Only part of this genome's gene assignments is listed here.
Class: Environmental Information Processing > Membrane transport

Gram-negative bacteria secrete a wide range of proteins whose functions include biogenesis of organelles, such as pilli and flagella, nutrient acquisition, virulence, and efflux of drugs and other toxins. Six distinct secretion systems have been shown to mediate protein export through the inner and outer membranes of Gram-negative bacteria. These pathways are highly conserved throughout the Gram-negative bacterial species. In Gram-positive bacteria, secreted proteins are commonly translocated across the single membrane by the Sec pathway or the two-arginine (Tat) pathway.

Genes
- xpsE_2 (Pan181_16400): general secretion pathway protein E [K02454; EC 7.4.2.8]
- pulG_3 (Pan181_16360): general secretion pathway protein G [K02456]
- secY (Pan181_44820): preprotein translocase subunit SecY [K03076]
- ffh (Pan181_46440): signal recognition particle subunit SRP54 [K03106; EC 3.6.5.4]
- ftsY (Pan181_26010): fused signal recognition particle receptor [K03110]
- tatC2 (Pan181_24640): sec-independent protein translocase protein TatC [K03118]
- yidC (Pan181_40100): YidC/Oxa1 family membrane protein insertase [K03217]
- Pan181_05490: Outer membrane efflux protein [K12340]
